Organism: Beta vulgaris subsp. vulgaris
Source: MapMan bin assignment (MapMan store resource 534)

Subgroup 1 (213):
bv9_210270_ygzg bv6_156110_exay bv2_027530_rmdf bv8_197070_rddu bv3_067030_dkef bv4_090760_dfgk bv5_116650_musy bv8_183460_crfu bv8_201840_ymmk bv6_138750_nrfp bv9_209190_fwwo bv1_008300_trzc bv_013610_fxda bv5_119640_euwj bv1_013200_yeoq bv9_211050_wuax bv6_127640_yoyr bv_005560_adqy bv3_062170_fuhi bv3_066450_hstn bv9_226140_myxh bv5_125830_ship bv5_108540_zcpk bv2_042470_ypek bv7_170860_itgk
bv3_065240_ixjq bv7_163340_wgfg bv5_121000_kpyy bv6_147210_gxpd bv9_212250_yotn bv9_202770_qzux bv2_029450_ytrw bv2_026030_fasp bv9_225350_dcwa bv5_125650_fnqf bv6_142750_smcu bv9_220400_rigy bv1_008260_zwzy bv6_129530_oeja bv1_014400_wkij bv3_058470_udfs bv4_074340_qjcz bv2_043510_sqnh bv4_094940_rnyr bv5_100330_mzus bv5_114740_jnmm bv1_016520_ixjp bv2_025600_eucd bv1_005440_xqwr bv1_014790_ymjh
bv7_169030_hqwu bv3_054880_ugrx bv5_098610_efid bv6_133180_zcrh bv2_046270_egph bv6_145130_opxd bv7_169270_ihzw bv1_017250_hdez bv3_051920_hyzz bv8_192210_tktu bv6_144830_iwgs bv2_033590_mnsp bv2_046460_jjuf bv1_006710_gwhw bv7_174200_gsdp bv5_126120_rcrk bv4_090620_zdau bv1_008270_onix bv3_064080_potm bv6_147670_kwfr bv3_069180_mejd bv6_138060_xufk bv_001740_arzx bv6_138790_oktq bv7_163120_gqkz
bv7_174010_xeyg bv3_067640_kzqk bv5_103160_qwqf bv_008270_xszx bv7_170020_cket bv4_094460_sqga bv4_097210_jqfr bv5_100240_fyeq bv4_094400_andk bv3_048930_ngdt bv9_218150_ukuh bv6_153900_wqxh bv7_162360_qoun bv5_115450_dryo bv4_094390_ccxr bv1_008490_gruo bv4_094150_zahq bv7_175340_tffp bv7_169090_qhno bv6_133210_uykq bv7_164250_pmiw bv_004300_tqta bv8_195660_pnxf bv4_072440_ewah bv7_174060_uxfk
bv_007490_msyz bv7_162270_todi bv3_064240_etxa bv9_208040_cuij bv3_053960_gwqm bv3_066420_qtwc bv6_133190_dtxd bv9_216200_wwic bv5_122260_kofs bv4_094470_zqno bv_003780_fccd bv4_094410_gszm bv7_161280_gszr bv4_094420_qdmp bv5_116640_wfig bv6_128940_sdmx bv4_086180_naik bv9_215710_yxfx bv_015450_wuxw bv6_147640_rcie bv4_074750_hepm bv7_174210_fyxz bv8_191110_kfqo bv9_207260_kiyi bv9_205120_hcow
bv8_200020_ixqa bv9_203640_uqiz bv2_041370_dtex bv6_133170_cewx bv8_186290_ihzi bv7_172300_jhru bv4_079650_igus bv5_116300_nxoc bv3_059750_jwex bv7_162220_cyit bv1_008280_rdzo bv5_100910_diai bv_011510_wusi bv9_205900_xrcd bv7_160980_hyzw bv2_041100_djsj bv5_125620_rszc bv7_171180_eciq bv6_133130_rnmn bv9_206580_agtp bv1_008340_zoaj bv3_066320_qypy bv8_185030_xhua bv8_198260_fjtf bv4_096870_ehkf
bv1_015820_oeuc bv4_075870_cgxn bv6_133060_joit bv6_154480_uanp bv7_156580_upkh bv4_077010_eogr bv5_121390_pmxa bv1_004250_kmdh bv5_108520_ezor bv1_005710_duwo bv5_113000_ntch bv7_169260_ezym bv6_149270_zsci bv7_171960_oyyq bv6_152690_eupm bv2_027540_nmrq bv3_049310_eccy bv1_018250_xqjm bv1_003000_ykhw bv7_178530_cfct bv9_214150_jqok bv8_193950_omxn bv8_192200_mtiy bv7_171170_cpoh bv_012110_qmzj
bv2_025180_zzst bv_022470_iifg bv7_157400_wayh bv6_151150_dakj bv8_188770_fhez bv6_138820_zrmw bv5_121380_cfft bv2_043770_cjqh bv3_066440_kpep bv6_137000_hxif bv5_116020_qocu bv1_016830_tywa bv5_116810_xrxs bv5_106510_ujsg bv5_114010_qkrm bv5_114340_qdqq bv_001810_zdxq bv6_142570_jxeg bv1_004410_iamy bv1_003370_nxxs bv5_121370_pczh bv7_179910_nnep bv2_027450_tnsc bv2_043630_iwjf bv2_037540_rutq
bv6_137930_hmdf bv2_043480_asfn bv4_086250_dzsf bv4_079000_uzuo bv1_020100_axrz bv9_216730_patu bv1_014180_cegu bv5_106710_qqpe bv9_216090_aahd bv8_183250_dqur bv3_060020_yuyg bv1_011130_tyza bv4_091980_wamu

SUMO (15):
bv9_208270_rwww, bv5_099780_hkou, bv6_143140_qkzn, bv7_167780_puip, bv4_088990_hqhd, bv2_035030_ntud, bv4_080710_tmkq, bv_017180_jxrx, bv9_216990_pyim, bv4_088830_dyxu, bv6_127260_etpz, bv2_036250_xueo, bv3_048750_mzmn, bv4_086540_udpe, bv3_065830_orpx

RUB/NEDD8 (7):
bv2_047800_tqqq, bv5_123990_zras, bv7_169890_tyry, bv7_177290_jsme, bv8_188530_qhdn, bv9_217790_aczg, bv_001380_sstk

HUB (2):
bv9_207790_zxsx, bv6_133450_shpp

MUB (7):
bv1_003580_zgio, bv3_052590_cncx, bv5_102490_kwuf, bv5_112870_fxjx, bv6_130230_uacs, bv6_131030_zutu, bv9_214090_zdyg

UFM (5):
bv1_000220_aysj bv1_015980_zfmf bv4_091900_oqna bv5_124390_ommh bv7_174780_pzxd

URM (1):
bv1_020060_nyhr

Cullin-based ubiquitylation complexes (113):
bv1_002750_jxsh, bv1_003360_mzed, bv1_003520_hmcf, bv1_003710_pzdo, bv1_003760_tkgz, bv1_004540_jgcq, bv1_004770_yqhk, bv1_006850_zkez, bv1_008160_yrec, bv1_008680_rczr, bv1_010330_akxd, bv1_015600_ipmh, bv1_020860_sifw, bv1_023110_zkrg, bv2_025440_rmxq, bv2_028380_rsom, bv2_029750_ztui, bv2_033470_tjfw, bv2_033480_nrdc, bv2_035550_ditt, bv2_039800_fhkx, bv2_041360_ykue, bv2_043970_zonf, bv3_052090_gntt, bv3_052960_posi,
bv3_054650_cpgx, bv3_055070_pqmd, bv3_056720_thms, bv3_057720_oeko, bv3_058930_ooaq, bv3_063050_fscm, bv3_063230_gryy, bv3_069140_cxzq, bv4_073490_csui, bv4_073890_cqzp, bv4_076060_thtr, bv4_081420_cmey, bv4_086600_fzem, bv4_091080_gehh, bv4_096680_gppj, bv5_099340_kckq, bv5_099550_scjc, bv5_099590_fqjf, bv5_102400_mnei, bv5_105310_jiye, bv5_109510_qgmu, bv5_109530_cice, bv5_117260_uhhf, bv5_117790_mxei, bv5_120340_ugnh,
bv5_124160_nuqd, bv5_124170_uuki, bv5_124660_qmyg, bv6_127400_tmwx, bv6_127900_qzuu, bv6_128050_wyot, bv6_128090_emwq, bv6_130140_jdqp, bv6_134270_jqyh, bv6_134840_ncxo, bv6_140570_xmmg, bv6_140760_qaxa, bv6_145810_aget, bv6_154150_rckd, bv7_158000_okid, bv7_159120_zrse, bv7_159220_rjct, bv7_159370_qztu, bv7_159560_nqxh, bv7_159950_onqi, bv7_164450_fttt, bv7_166120_rwwx, bv7_167550_cfuw, bv7_169890_tyry, bv7_171670_dftq,
bv7_175510_njtw, bv7_176960_ycar, bv7_177570_ngpd, bv7_180370_scdu, bv8_181140_aqif, bv8_181180_qppw, bv8_181610_isxs, bv8_185010_gksh, bv8_185020_zxki, bv8_185250_oakx, bv8_185770_xgzf, bv8_186480_qpsh, bv8_186490_ceud, bv8_186570_yukw, bv8_187500_zong, bv8_188050_ttuw, bv8_189750_honk, bv8_191330_diqf, bv8_194700_npfw, bv8_194740_gcca, bv8_201710_zryc, bv8_201740_xxhc, bv8_201760_fqjo, bv9_203500_jrio, bv9_204280_xomu,
bv9_205280_dwep, bv9_213390_fnne, bv9_213500_mzdm, bv9_213970_qncm, bv9_221680_ffqx, bv9_222720_pppn, bv9_225100_wroo, bv9_225150_xcju, bv9_225210_idxi, bv9_226100_xctz, bv_001380_sstk, bv_003620_oqga, bv_008630_zneq

MapMan bin: Protein homeostasis > ubiquitin-proteasome system > ubiquitin-fold protein conjugation
Identifier: 19.2.2
Parent bin: Protein homeostasis > ubiquitin-proteasome system
Child terms with annotated genes: Protein homeostasis > ubiquitin-proteasome system > ubiquitin-fold protein conjugation > ubiquitin conjugation (ubiquitylation) (213); Protein homeostasis > ubiquitin-proteasome system > ubiquitin-fold protein conjugation > SUMO conjugation (sumoylation) (15); Protein homeostasis > ubiquitin-proteasome system > ubiquitin-fold protein conjugation > RUB/NEDD8 conjugation (neddylation) (7); Protein homeostasis > ubiquitin-proteasome system > ubiquitin-fold protein conjugation > HUB conjugation (2); Protein homeostasis > ubiquitin-proteasome system > ubiquitin-fold protein conjugation > MUB conjugation (7); Protein homeostasis > ubiquitin-proteasome system > ubiquitin-fold protein conjugation > UFM conjugation (5); Protein homeostasis > ubiquitin-proteasome system > ubiquitin-fold protein conjugation > URM conjugation (1); Protein homeostasis > ubiquitin-proteasome system > ubiquitin-fold protein conjugation > Cullin-based ubiquitylation complexes (113)
